2742601.4 (emmamglass/ProbioticsAndWomensHealth): Amino sugar and nucleotide sugar metabolism
Organism: Limosilactobacillus portuensis
12 reactions and 12 genes.
The model file names no subsystems; reactions are grouped by the subsystem or pathway that their identifiers have in BiGG, VMH, KEGG or MetaCyc, so a group may be only a fragment of its pathway.
Identifiers like lmu:LBLM1_09030 are KEGG genes, often of other species, which seem to stand in for this genome's matching genes.

1. UDP-N-acetylmuramate:NADP+ oxidoreductase (rxn02285_c), EC 1.1.1.158, 1.3.1.98
   UDP-MurNAc + NADP ⇌ UDP-N-acetylglucosamine enolpyruvate + NADPH + H+  (cytosol)
   Genes: lmu:LBLM1_09030

2. UDP-N-acetylmuramate:NADP+ oxidoreductase (rxn02284_c), EC 1.1.1.158, 1.3.1.98
   UDP-MurNAc + NAD ⇌ NADH + H+ + UDP-N-acetylglucosamine enolpyruvate  (cytosol)
   Genes: lmu:LBLM1_09030

3. Phosphoglucosamine Mutase (rxn32450_c), EC 5.4.2.10
   D-Glucosamine phosphate ⇌ D-Glucosamine1-phosphate  (cytosol)
   Genes: lre:Lreu_0409

4. Glucosamine-1-Phosphate N-Acetyltransferase (rxn30020_c), EC 2.3.1.157
   Acetyl-CoA + D-Glucosamine1-phosphate → CoA + H+ + N-Acetyl-D-glucosamine1-phosphate  (cytosol)
   Genes: lre:Lreu_0220

5. Udp-N-Acetylglucosamine Diphosphorylase (rxn30068_c), EC 2.7.7.23
   N-Acetyl-D-glucosamine1-phosphate + UTP ⇌ PPi + UDP-N-acetylglucosamine  (cytosol)
   Genes: lre:Lreu_0220

6. Phosphoenolpyruvate:Udp-N-Acetyl-D-Glucosamine 1-Carboxyvinyl-Transferase (rxn00461_c), EC 2.5.1.7
   UDP-N-acetylglucosamine + Phosphoenolpyruvate → UDP-N-acetylglucosamine enolpyruvate + Phosphate  (cytosol)
   Genes: lrr:N134_02525 or lrt:LRI_1726

7. UDP-N-acetyl-D-glucosamine 2-epimerase (rxn00297_c), EC 5.1.3.14
   UDP-N-acetylglucosamine ⇌ UDP-N-acetyl-D-mannosamine  (cytosol)
   Genes: lor:AYI71_02520

8. Udp-4-Deoxy-4-Formamido-L-Arabinose:Undecaprenyl-Phosphate 4-Deoxy-4-Formamido-L-Arabinosyltransferase (rxn07476_c), EC 2.4.2.-, 2.7.8.30
   Undecaprenylphosphate + UDP-L-Ara4FN + H+ ⇌ Undecaprenyl phosphate alpha-L-Ara4FN + UDP  (cytosol)
   Genes: pmai:CF386_11325

9. chitobiose N-acetylglucosaminohydrolase (rxn15005_c), EC 3.2.1.52
   Chitobiose + H2O ⇌ 2 N-Acetyl-beta-D-glucosamine  (cytosol)
   Genes: rbar:AWN76_000305 or vig:BKP57_05100

10. Atp:N-Acetyl-D-Glucosamine 6-Phosphotransferase (rxn15155_c), EC 2.7.1.59
   N-Acetyl-beta-D-glucosamine + ATP ⇌ N-Acetyl-D-glucosamine 6-phosphate + ADP + H+  (cytosol)
   Genes: cgo:Corgl_1762

11. N-Acetyl-D-glucosamine 6-phosphate 2-epimerase (rxn01506_c), EC 5.1.3.9
   N-Acetyl-D-glucosamine 6-phosphate ⇌ N-Acetylmannosamine 6-phosphate  (cytosol)
   Genes: plp:Ple7327_1752

12. RXN-1223 (rxn30780_c), EC 3.13.1.1
   UDP-glucose + Sulfite ⇌ UDP-6-sulfoquinovose + H2O  (cytosol)
   Genes: calt:Cal6303_5414